One subsystem of Gut microbiome atlas model msp_0094, a genome-scale metabolic model of unclassified Roseburia (metagenomic species pangenome msp_0094): 69 reactions.
The model file names no subsystems; reactions are grouped by the subsystem or pathway that their identifiers have in BiGG, VMH, KEGG or MetaCyc, so a group may be only a fragment of its pathway.

- H2O + ATP -> ADP + Phosphate + H+ in the cytosol. ATP phosphohydrolase (protein-secreting) (EC 3.6.1.3, 3.6.1.5, 3.6.1.8, 3.6.1.15, 3.6.3.1, 3.6.3.2, 3.6.3.3, 3.6.3.4, 3.6.3.5, 3.6.3.6, 3.6.3.7, 3.6.3.8, 3.6.3.9, 3.6.3.10, 3.6.3.11, 3.6.3.12, 3.6.3.14, 3.6.3.15, 3.6.3.16, 3.6.3.17, 3.6.3.18, 3.6.3.19, 3.6.3.20, 3.6.3.21, 3.6.3.22, 3.6.3.23, 3.6.3.24, 3.6.3.25, 3.6.3.26, 3.6.3.27, 3.6.3.28, 3.6.3.29, 3.6.3.30, 3.6.3.31, 3.6.3.32, 3.6.3.33, 3.6.3.34, 3.6.3.35, 3.6.3.36, 3.6.3.37, 3.6.3.38, 3.6.3.39, 3.6.3.40, 3.6.3.41, 3.6.3.42, 3.6.3.43, 3.6.3.44, 3.6.3.46, 3.6.3.47, 3.6.3.48, 3.6.3.49, 3.6.3.50, 3.6.3.51, 3.6.3.52, 3.6.3.53, 3.6.4.1, 3.6.4.2, 3.6.4.3, 3.6.4.4, 3.6.4.5, 3.6.4.6, 3.6.4.7, 3.6.4.8, 3.6.4.9, 3.6.4.10, 3.6.4.11, 3.6.1.-), no gene assigned.
- ATP -> PPi + cAMP in the cytosol. ATP pyrophosphate-lyase (cyclizing) (EC 4.6.1.1), no gene assigned.
- ATP + AMP <-> 2 ADP in the cytosol. ATP:AMP phosphotransferase (EC 2.7.4.3), no gene assigned.
- ATP + CO2 + NH3 <-> ADP + H+ + Carbamoylphosphate in the cytosol. ATP:carbamate phosphotransferase (EC 2.7.2.2), no gene assigned.
- H2O + AMP <-> ribose-5-phosphate + Adenine in the cytosol. AMP phosphoribohydrolase (EC 3.2.2.4), no gene assigned.
- PRPP + Adenine -> PPi + AMP in the cytosol. AMP:pyrophosphate phosphoribosyltransferase (EC 2.4.2.7, 2.4.2.8), no gene assigned.
- H2O + H+ + Adenine -> NH3 + HYXN in the cytosol. Adenine aminohydrolase (EC 3.5.4.2), no gene assigned.
- PRPP + HYXN -> PPi + IMP in the cytosol. IMP:pyrophosphate phosphoribosyltransferase (EC 2.4.2.8), no gene assigned.
- H2O + IMP -> Phosphate + H+ + Inosine in the cytosol. Inosine 5'-monophosphate phosphohydrolase (EC 3.1.3.5, 3.1.3.5), no gene assigned.
- Phosphate + H+ + Inosine <-> HYXN + Ribose 1-phosphate in the cytosol. inosine:orthophosphate ribosyltransferase (EC 2.4.2.1, 2.4.2.15), no gene assigned.
- H2O + NAD + HYXN <-> NADH + H+ + XAN in the cytosol. Xanthine:NAD+ oxidoreductase (EC 1.17.1.4, 1.1.1.204), no gene assigned.
- H2O + NAD + XAN -> NADH + H+ + Urate in the cytosol. xanthine:NAD+ oxidoreductase (EC 1.17.1.4, 1.1.1.204), no gene assigned.
- PRPP + XAN -> PPi + XMP in the cytosol. XMP:pyrophosphate phosphoribosyltransferase (EC 2.4.2.22, 2.4.2.8), no gene assigned.
- H2O + NAD + IMP <-> NADH + H+ + XMP in the cytosol. IMP:NAD+ oxidoreductase (EC 1.1.1.205), no gene assigned.
- ATP + NH3 + XMP <-> PPi + AMP + H+ + GMP in the cytosol. Xanthosine-5'-phosphate:ammonia ligase (AMP-forming) (EC 6.3.4.1, 6.3.5.2), no gene assigned.
- ATP + GMP <-> ADP + GDP in the cytosol. ATP:(d)GMP phosphotransferase (EC 2.7.4.8), no gene assigned.
- H2O + GMP -> Phosphate + H+ + Guanosine in the cytosol. Guanosine 5'-monophosphate phosphohydrolase (EC 3.1.3.5, 3.1.3.5), no gene assigned.
- Phosphate + H+ + Guanosine <-> Guanine + Ribose 1-phosphate in the cytosol. guanosine:orthophosphate ribosyltransferase (EC 2.4.2.1, 2.4.2.15), no gene assigned.
- PRPP + Guanine -> PPi + GMP in the cytosol. GMP:pyrophosphate phosphoribosyltransferase (EC 2.4.2.7, 2.4.2.8, 2.4.2.22), no gene assigned.
- H2O + H+ + Guanine -> NH3 + XAN in the cytosol. Guanine aminohydrolase (EC 3.5.4.3), no gene assigned.
- Phosphate + H+ + Xanthosine <-> XAN + Ribose 1-phosphate in the cytosol. Xanthosine:orthophosphate ribosyltransferase (EC 2.4.2.1), no gene assigned.
- Phosphate + H+ + Adenosine <-> Adenine + Ribose 1-phosphate in the cytosol. Adenosine:orthophosphate ribosyltransferase (EC 2.4.2.1), no gene assigned.
- Phosphate + H+ + Deoxyadenosine <-> Adenine + deoxyribose-1-phosphate in the cytosol. Deoxyadenosine:orthophosphate ribosyltransferase (EC 2.4.2.1, 2.4.2.4), no gene assigned.
- Phosphate + H+ + Deoxyguanosine <-> Guanine + deoxyribose-1-phosphate in the cytosol. Deoxyguanosine:orthophosphate ribosyltransferase (EC 2.4.2.1, 2.4.2.4), no gene assigned.
- Phosphate + H+ + Deoxyinosine <-> HYXN + deoxyribose-1-phosphate in the cytosol. Deoxyinosine:orthophosphate ribosyltransferase (EC 2.4.2.1, 2.4.2.4), no gene assigned.
- H2O + ATP + L-Glutamine + XMP -> PPi + AMP + L-Glutamate + H+ + GMP in the cytosol. Xanthosine-5'-phosphate:L-glutamine amido-ligase (AMP-forming) (EC 6.3.5.2), no gene assigned.
- H2O + XMP -> Phosphate + H+ + Xanthosine in the cytosol. Xanthosine 5'-phosphate phosphohydrolase (EC 3.1.3.5, 3.1.3.5), no gene assigned.
- H2O + IMP <-> FAICAR in the cytosol. IMP 1,2-hydrolase (decyclizing) (EC 3.5.4.10), no gene assigned.
- GTP + L-Aspartate + IMP <-> Phosphate + GDP + 2 H+ + Adenylosuccinate in the cytosol. IMP:L-aspartate ligase (GDP-forming) (EC 6.3.4.4), no gene assigned.
- Adenylosuccinate <-> AMP + Fumarate in the cytosol. N6-(1,2-Dicarboxyethyl)AMP AMP-lyase (EC 4.3.2.2), no gene assigned.
- SAICAR <-> Fumarate + AICAR in the cytosol. 1-(5'-Phosphoribosyl)-5-amino-4-(N-succinocarboxamide)-imidazole (EC 4.3.2.2), no gene assigned.
- 10-Formyltetrahydrofolate + AICAR -> Tetrahydrofolate + FAICAR in the cytosol. 10-Formyltetrahydrofolate:5'-phosphoribosyl-5-amino-4- (EC 2.1.2.3), no gene assigned.
- H2O + AMP -> Phosphate + H+ + Adenosine in the cytosol. Adenosine 5'-monophosphate phosphohydrolase (EC 3.1.3.5, 3.1.3.5), no gene assigned.
- H2O + AppppA -> ATP + AMP in the cytosol. P1,P4-Bis(5'-adenosyl) tetraphosphate nucleotidohydrolase (EC 3.6.1.17), no gene assigned.
- ATP + GDP <-> ADP + GTP in the cytosol. ATP:nucleoside-diphosphate phosphatransferase (EC 2.7.4.6), no gene assigned.
- ATP + NDP <-> ADP + NTP in the cytosol. ATP:nucleoside-diphosphate phosphatransferase (EC 2.7.4.6), no gene assigned.
- H2O + GTP -> PPi + GMP in the cytosol. Guanosine 5'-triphosphate pyrophosphohydrolase (EC 3.6.1.8, 3.6.1.19), no gene assigned.
- ATP + GTP -> AMP + Guanosine 5'-triphosphate,3'-diphosphate in the cytosol. ATP:GTP 3'-pyrophosphotransferase (EC 2.7.6.5), no gene assigned.
- H2O + Guanosine 5'-triphosphate,3'-diphosphate -> Phosphate + H+ + Guanosine 3',5'-bis(diphosphate) in the cytosol. Guanosine 3'-diphosphate 5'-triphosphate 5'-phosphohydrolase (EC 3.6.1.11, 3.6.1.40), no gene assigned.
- GDP + Phosphoenolpyruvate -> Pyruvate + GTP in the cytosol. GTP:pyruvate O2-phosphotransferase (EC 2.7.1.40), no gene assigned.
- GTP -> PPi + cGMP in the cytosol. GTP pyrophosphate-lyase (cyclizing) (EC 4.6.1.1, 4.6.1.2), no gene assigned.
- ATP + Sulfate + H+ -> PPi + APS in the cytosol. ATP:sulfate adenylyltransferase (EC 2.7.7.4), no gene assigned.
- ATP + APS -> ADP + 3-phosphoadenylylsulfate in the cytosol. ATP:adenylylsulfate 3'-phosphotransferase (EC 2.7.1.25), no gene assigned.
- ATP + IDP <-> ADP + ITP in the cytosol. ATP:nucleoside-diphosphate phosphatransferase (EC 2.7.4.6), no gene assigned.
- H2O + ITP -> PPi + IMP in the cytosol. Inosine 5'-triphosphate pyrophosphohydrolase (EC 3.6.1.8, 3.6.1.19), no gene assigned.
- H2O + ADPribose -> AMP + ribose-5-phosphate in the cytosol. ADPribose ribophosphohydrolase (EC 3.6.1.13), no gene assigned.
- H2O + L-Glutamine + PRPP -> PPi + L-Glutamate + 5-Phosphoribosylamine in the cytosol. 5-Phosphoribosylamine:pyrophosphate phosphoribosyltransferase (EC 2.4.2.14), no gene assigned.
- ATP + Glycine + 5-Phosphoribosylamine -> ADP + Phosphate + H+ + GAR in the cytosol. 5-Phospho-D-ribosylamine:glycine ligase (ADP-forming) (EC 6.3.4.13), no gene assigned.
- 10-Formyltetrahydrofolate + GAR -> H+ + Tetrahydrofolate + N-Formyl-GAR in the cytosol. 10-Formyltetrahydrofolate:5'-phosphoribosylglycinamide (EC 2.1.2.2), no gene assigned.
- H2O + ATP + L-Glutamine + N-Formyl-GAR -> ADP + Phosphate + L-Glutamate + H+ + 5'-Phosphoribosylformylglycinamidine in the cytosol. 5'-Phosphoribosylformylglycinamide:L-glutamine amido-ligase (EC 6.3.5.3), no gene assigned.
- ATP + 5'-Phosphoribosylformylglycinamidine <-> ADP + Phosphate + H+ + AIR in the cytosol. 2-(Formamido)-N1-(5-phosphoribosyl)acetamidine cyclo-ligase (EC 6.3.3.1), no gene assigned.
- H2O + GppppG -> GTP + GMP in the cytosol. P1,P4-Bis(5'-nucleosyl)-tetraphosphate nucleotidohydrolase (EC 3.6.1.17), no gene assigned.
- H2O + XppppX -> XMP + XTP in the cytosol. P1,P4-Bis(5'-nucleosyl)-tetraphosphate nucleotidohydrolase (EC 3.6.1.17), no gene assigned.
- H2O + XTP -> PPi + XMP in the cytosol. XTP pyrophosphohydrolase (EC 3.6.1.19), no gene assigned.
- ATP + dIDP <-> ADP + dITP in the cytosol. ATP:nucleoside-diphosphate phosphatransferase (EC 2.7.4.6), no gene assigned.
- H2O + dITP -> PPi + dIMP in the cytosol. 2'-Deoxyinosine-5'-triphosphate pyrophosphohydrolase (EC 3.6.1.19), no gene assigned.
- H2O + 2',3'-Cyclic AMP -> 3'-AMP in the cytosol. 2',3'-Cyclic AMP 3'-nucleotidohydrolase (EC 3.1.4.16), no gene assigned.
- H2O + 3'-AMP -> Phosphate + H+ + Adenosine in the cytosol. 3'-Adenosine monophosphate phosphohydrolase (EC 3.1.3.6), no gene assigned.
- ATP + L-Aspartate + 5'-Phosphoribosyl-4-carboxy-5-aminoimidazole -> ADP + Phosphate + 2 H+ + SAICAR in the cytosol. 1-(5-Phosphoribosyl)-5-amino-4-carboxyimidazole:L-aspartate ligase (EC 6.3.2.6), no gene assigned.
- H2O + 2',3'-Cyclic GMP -> Gp in the cytosol. 2',3'-Cyclic GMP 3'-nucleotidohydrolase (EC 3.1.4.16), no gene assigned.
- H2O + Gp -> Phosphate + H+ + Guanosine in the cytosol. Guanosine 3'-phosphate phosphohydrolase (EC 3.1.3.6), no gene assigned.
- 5'-Phosphoribosyl-4-carboxy-5-aminoimidazole -> H+ + 5-phosphoribosyl-5-carboxyaminoimidazole in the cytosol. 5-carboxyamino-1-(5-phospho-D-ribosyl)imidazole carboxymutase (EC 5.4.99.18), no gene assigned.
- GTP + trdrd -> H2O + dGTP + trdox in the cytosol. Ribonucleotide reductase: GTP (EC 1.17.4.2), no gene assigned.
- H2O + dGTP -> PPi + dGMP in the cytosol. 2'-Deoxyguanosine 5'-triphosphate pyrophosphohydrolase (EC 3.6.1.19), no gene assigned.
- H2O + dGMP -> Phosphate + H+ + Deoxyguanosine in the cytosol. 2'-Deoxyguanosine 5'-monophosphate phosphohydrolase (EC 3.1.3.5, 3.1.3.5), no gene assigned.
- H+ + Deoxyguanosine + Triphosphate -> H2O + dGTP in the cytosol. dGTP triphosphohydrolase (EC 3.1.5.1), no gene assigned.
- ATP + dGDP <-> ADP + dGTP in the cytosol. ATP:nucleoside-diphosphate phosphatransferase (EC 2.7.4.6), no gene assigned.
- ATP + dGMP <-> ADP + dGDP in the cytosol. ATP:(d)GMP phosphotransferase (EC 2.7.4.12, 2.7.4.8), no gene assigned.
- Phosphoenolpyruvate + dGDP -> Pyruvate + dGTP in the cytosol. dATP:pyruvate O2-phosphotransferase (EC 2.7.1.40), no gene assigned.

Subsystem: Purine metabolism